Phospholipid metabolism in Bifidobacterium castoris

Class: Lipid metabolism. Proteins placed by automatic annotation (unreviewed entries).

Other members. Genes: D2E22_1286 (A0A430F6S4), D2E22_0144 (A0A430FA32)
